Protein biosynthesis > translation initiation > Pre-Initiation Complex (PIC) module > eIF3 mRNA-to-PIC binding complex > component eIF3c
Allium sativum, MapMan bin assignment (PLAZA 5.0)

Identifier: 17.4.1.3.3
Parent bin: Protein biosynthesis > translation initiation > Pre-Initiation Complex (PIC) module > eIF3 mRNA-to-PIC binding complex

Genes assigned to this bin (1):
- Asa6G01212
